# Pentose phosphate pathway - Desulfovibrio aminophilus
KEGG pathway dami00030
Organism: Desulfovibrio aminophilus (Prokaryotes > Bacteria > Thermodesulfobacteriota > Desulfovibrio)
The steps and any description are KEGG's general ones. This genome's genes are matched to them by orthology.
Only part of this genome's gene assignments is listed here.
Class: Metabolism > Carbohydrate metabolism

## Reactions
  D-Fructose 1,6-bisphosphate <=> D-Glyceraldehyde 3-phosphate. D-Fructose 1,6-bisphosphate <=> Glycerone phosphate + D-Glyceraldehyde 3-phosphate (R01068, EC 4.1.2.13). Catalysed by fructose-bisphosphate aldolase, class II: fba (ACEB74_01575).
  alpha-D-Ribose 1-phosphate <=> D-Ribose 5-phosphate (R01057, EC 5.4.2.2). Catalysed by phosphoglucomutase: pgm (ACEB74_15260).
